L-tryptophan biosynthesis in Geodermatophilus normandii

Class: Amino-acid biosynthesis. Proteins placed by automatic annotation (unreviewed entries).

Sub-pathway: L-tryptophan from chorismate
Step 1 of 5: anthranilate synthase (EC 4.1.3.27). Genes: trpE (JD79_03832, A0A317QNV6)
  chorismate + L-glutamine = anthranilate + pyruvate + L-glutamate + H(+) [RHEA:21732]
Step 2 of 5: anthranilate phosphoribosyltransferase (EC 2.4.2.18). Genes: trpD (JD79_03950, A0A317QNV8)
  N-(5-phospho-beta-D-ribosyl)anthranilate + diphosphate = 5-phospho-alpha-D-ribose 1-diphosphate + anthranilate [RHEA:11768]
Step 4 of 5: indole-3-glycerol-phosphate synthase (EC 4.1.1.48). Genes: trpC (JD79_03830, A0A317QPE6)
  1-(2-carboxyphenylamino)-1-deoxy-D-ribulose 5-phosphate + H(+) = (1S,2R)-1-C-(indol-3-yl)glycerol 3-phosphate + CO2 + H2O [RHEA:23476]
Step 5 of 5: tryptophan synthase (EC 4.2.1.20). Genes: trpA (JD79_03828, A0A317QNK9), trpB (JD79_03829, A0A317QSG8)
  (1S,2R)-1-C-(indol-3-yl)glycerol 3-phosphate + L-serine = D-glyceraldehyde 3-phosphate + L-tryptophan + H2O [RHEA:10532]
